L-phenylalanine degradation in Martinezella lusitana

Class: Amino-acid degradation. Proteins placed by automatic annotation (unreviewed entries).

Sub-pathway: acetoacetate and fumarate from L-phenylalanine
Step 1 of 6: phenylalanine 4-monooxygenase (EC 1.14.16.1). Genes: GA0061101_104515 (A0A1C3VAJ6)
  (6R)-L-erythro-5,6,7,8-tetrahydrobiopterin + L-phenylalanine + O2 = (4aS,6R)-4a-hydroxy-L-erythro-5,6,7,8-tetrahydrobiopterin + L-tyrosine [RHEA:20273]
Step 4 of 6: homogentisate 1,2-dioxygenase (EC 1.13.11.5). Genes: hmgA (GA0061101_104511, A0A1C3VAC1), hmgA (GR212_31355, A0A6L9UJI3), hmgA (GGD46_001961, A0A7X0IPC4)
  homogentisate + O2 = 4-maleylacetoacetate + H(+) [RHEA:15449]
